# SLC22A10
Organism: Homo sapiens
Evidence: text mining, prediction, high-throughput screens or automatic expansion of pathway diagrams; not curated as such by hand
Identifier: Q63ZE4
Protein name: Solute carrier family 22 member 10

Text-mined or predicted regulation:
1. Transcription factors without a cited paper, each regulates transcription of SLC22A10: CEBPA [HOCOMOCO, PAZAR, DoRothEA confidence C]; CTCF, E2F1, FOXA1, GATA2, GATA3, HNF4A, RUNX1 [PAZAR, DoRothEA confidence D]